EMBL GEMs Pelodictyon phaeoclathratiforme BU 1: Aromatic Compounds Degradation, B Ketoadipate pathway
Organism: Pelodictyon phaeoclathratiforme BU 1
5 reactions and 2 genes.
The model file names no subsystems; reactions are grouped by the subsystem or pathway that their identifiers have in BiGG, VMH, KEGG or MetaCyc, so a group may be only a fragment of its pathway.

- 3-Dehydroshikimate → H2O + 3,4-Dihydroxybenzoate in the cytosol. Dehydroshikimate dehydratase (EC 4.2.1.118), no gene assigned.
- O2 + 3,4-Dihydroxybenzoate → 2 H+ + Cis,cis-Butadiene-1,2,4-tricarboxylate in the cytosol. Protocatechuate 3 4 dioxygenase (EC 1.13.11.3), no gene assigned.
- H+ + Cis,cis-Butadiene-1,2,4-tricarboxylate → 4-Carboxymuconolactone in the cytosol. MUCCY kt (EC 5.5.1.2), no gene assigned.
- H+ + 4-Carboxymuconolactone → CO2 + 5-Oxo-4,5-dihydrofuran-2-acetate in the cytosol. 4CMLCL kt (EC 4.1.1.44), no gene assigned.
- H2O + 5-Oxo-4,5-dihydrofuran-2-acetate → H+ + 3-Oxoadipate in the cytosol. 3-oxoadipate enol-lactone hydrolase (EC 3.1.1.24), encoded by WP_012507925.1 or WP_012509184.1.

Genes: WP_012507925.1, WP_012509184.1